Organism: Lotus japonicus
Source: MapMan bin assignment (PLAZA 5.0)

Genes assigned to this bin (1):
- Lj6g0010196

MapMan bin: Protein homeostasis > ubiquitin-proteasome system > ubiquitin-fold protein deconjugation > RUB deconjugation > COP9 signalosome complex > component CSN8
Identifier: 19.2.3.3.1.8
Parent bin: Protein homeostasis > ubiquitin-proteasome system > ubiquitin-fold protein deconjugation > RUB deconjugation > COP9 signalosome complex
